One subsystem of Gut microbiome atlas model msp_0525, a genome-scale metabolic model of unclassified Muribaculaceae (metagenomic species pangenome msp_0525): 8 reactions.
The model file names no subsystems; reactions are grouped by the subsystem or pathway that their identifiers have in BiGG, VMH, KEGG or MetaCyc, so a group may be only a fragment of its pathway.

- H2O + NADP + 2,5-Dioxopentanoate -> NADPH + 2-Oxoglutarate + 2 H+ in the cytosol. 2,5-dioxopentanoate:NADP+ 5-oxidoreductase (EC 1.2.1.26), no gene assigned.
- H2O + 2 NAD + UDP-glucose -> 2 NADH + 3 H+ + UDPglucuronate in the cytosol. UDPglucose:NAD+ oxidoreductase (EC 1.1.1.22), no gene assigned.
- NADP + Xylose <-> NADPH + H+ + D-Xylonolactone in the cytosol. D-xylose:NADP+ 1-oxidoreductase (EC 1.1.1.179), no gene assigned.
- NADPH + H+ + L-Lyxulose -> NADP + Xylitol in the cytosol. Xylitol:NADP+ 4-oxidoreductase (L-xylulose-forming) (EC 1.1.1.10), no gene assigned.
- 5-Dehydro-4-deoxy-D-glucuronate <-> 2,5-Diketo-3-deoxy-D-gluconate in the cytosol. 5-Dehydro-4-deoxy-D-glucuronate ketol-isomerase (EC 5.3.1.17), no gene assigned.
- NADH + H+ + 2,5-Diketo-3-deoxy-D-gluconate -> NAD + 2-keto-3-deoxygluconate in the cytosol. 2-Dehydro-3-deoxy-D-gluconate:NAD+ 5-oxidoreductase (EC 1.1.1.125, 1.1.1.127), no gene assigned.
- L-ribulose-5-phosphate <-> D-Xylulose5-phosphate in the cytosol. L-ribulose-5-phosphate 4-epimerase (EC 5.1.3.4), no gene assigned.
- H2O + Glucuronide -> Alcohol + Glucuronate in the cytosol. beta-D-Glucuronoside glucuronosohydrolase (EC 3.2.1.31), no gene assigned.

Subsystem: Pentose and glucuronate interconversions